Organism: Natrinema hispanicum. Proteins placed by automatic annotation (unreviewed entries).

Sub-pathway: L-isoleucine from 2-oxobutanoate
Step 1 of 4: acetolactate synthase (EC 2.2.1.6). Genes: SAMN04488694_10232 (A0A1G6IQY2)
  2 pyruvate + H(+) = (2S)-2-acetolactate + CO2 [RHEA:25249]
Step 2 of 4: ketol-acid reductoisomerase (NADP(+)) (EC 1.1.1.86); ketol-acid reductoisomerase [NAD(P)(+)] (EC 1.1.1.383); ketol-acid reductoisomerase (NAD(+)) (EC 1.1.1.382). Genes: ilvC (SAMN04488694_10234, A0A1H9ZMA1)
  (2R)-2,3-dihydroxy-3-methylbutanoate + NADP(+) = (2S)-2-acetolactate + NADPH + H(+) [RHEA:22068]
  (2R,3R)-2,3-dihydroxy-3-methylpentanoate + NADP(+) = (S)-2-ethyl-2-hydroxy-3-oxobutanoate + NADPH + H(+) [RHEA:13493]
  (2R)-2,3-dihydroxy-3-methylbutanoate + NAD(+) = (2S)-2-acetolactate + NADH + H(+) [RHEA:30627]
Step 3 of 4: dihydroxy-acid dehydratase (EC 4.2.1.9). Genes: ilvD (SAMN04488694_104124, A0A1G6M3S9)
  (2R)-2,3-dihydroxy-3-methylbutanoate = 3-methyl-2-oxobutanoate + H2O [RHEA:24809]
  (2R,3R)-2,3-dihydroxy-3-methylpentanoate = (S)-3-methyl-2-oxopentanoate + H2O [RHEA:27694]
Step 4 of 4: branched-chain-amino-acid transaminase (EC 2.6.1.42). Genes: ilvE (SAMN04488694_10754, A0A1G6QI75)
  L-valine + 2-oxoglutarate = 3-methyl-2-oxobutanoate + L-glutamate [RHEA:24813]
  L-leucine + 2-oxoglutarate = 4-methyl-2-oxopentanoate + L-glutamate [RHEA:18321]
  L-isoleucine + 2-oxoglutarate = (S)-3-methyl-2-oxopentanoate + L-glutamate [RHEA:24801]

Not placed at a step:
Other members. Genes: SAMN04488694_102227 (A0A1G6I463), SAMN04488694_10233 (A0A1H9ZLU9)

Pathway: L-isoleucine biosynthesis (amino-acid biosynthesis) in Natrinema hispanicum.
